Clusters of the STRING functional association network
Organism: Corchorus capsularis
Each line gives the genes, then the name.

CCACVL1_28444, CCACVL1_17261, CCACVL1_15103, CCACVL1_13183, CCACVL1_09035 -> Transcription initiation from RNA polymerase I promoter, and RNA polymerase Rpb5, C-terminal domain
CCACVL1_29865, CCACVL1_28131, CCACVL1_25659, CCACVL1_22472, CCACVL1_04068 -> RNA polymerase I complex
CCACVL1_30403, CCACVL1_30236, CCACVL1_30188, CCACVL1_28061, CCACVL1_26199, CCACVL1_24904, CCACVL1_24107, CCACVL1_23863, CCACVL1_23405, CCACVL1_23087, CCACVL1_22899, CCACVL1_21753, CCACVL1_21787, CCACVL1_20994, CCACVL1_20319, CCACVL1_19830, CCACVL1_18922, CCACVL1_18746, CCACVL1_18735, CCACVL1_18347, CCACVL1_18229, CCACVL1_18155, CCACVL1_17779, CCACVL1_17352, CCACVL1_15653, CCACVL1_15308, CCACVL1_15337, CCACVL1_15340, CCACVL1_15300, CCACVL1_14860, CCACVL1_13731, CCACVL1_13652, CCACVL1_13582, CCACVL1_13422, CCACVL1_12651, CCACVL1_12224, CCACVL1_12055, CCACVL1_11313, CCACVL1_10636, CCACVL1_09759, CCACVL1_09265, CCACVL1_08992, CCACVL1_08076, CCACVL1_06934, CCACVL1_06691, CCACVL1_06101, CCACVL1_06075, CCACVL1_05699, CCACVL1_04862, CCACVL1_04570, CCACVL1_04545, CCACVL1_04551, CCACVL1_02532, CCACVL1_02533 -> Transcription initiation from RNA polymerase II promoter, and Transcription factor TFIIH holo complex
CCACVL1_30403, CCACVL1_30236, CCACVL1_30188, CCACVL1_28061, CCACVL1_26199, CCACVL1_24904, CCACVL1_23863, CCACVL1_23405, CCACVL1_23087, CCACVL1_22899, CCACVL1_21753, CCACVL1_21787, CCACVL1_20994, CCACVL1_20319, CCACVL1_19830, CCACVL1_18922, CCACVL1_18746, CCACVL1_18735, CCACVL1_18347, CCACVL1_18155, CCACVL1_17779, CCACVL1_17352, CCACVL1_15653, CCACVL1_15308, CCACVL1_15337, CCACVL1_15300, CCACVL1_14860, CCACVL1_13652, CCACVL1_13582, CCACVL1_13422, CCACVL1_12651, CCACVL1_12055, CCACVL1_11313, CCACVL1_10636, CCACVL1_09759, CCACVL1_09265, CCACVL1_08992, CCACVL1_08076, CCACVL1_06934, CCACVL1_06691, CCACVL1_06101, CCACVL1_06075, CCACVL1_05699, CCACVL1_04862, CCACVL1_04570, CCACVL1_04545, CCACVL1_02532, CCACVL1_02533 -> Transcription initiation from RNA polymerase II promoter, and Transcription factor TFIIH holo complex
CCACVL1_30403, CCACVL1_30236, CCACVL1_30188, CCACVL1_28061, CCACVL1_26199, CCACVL1_23863, CCACVL1_23087, CCACVL1_20994, CCACVL1_20319, CCACVL1_19830, CCACVL1_18347, CCACVL1_18155, CCACVL1_15653, CCACVL1_15337, CCACVL1_15300, CCACVL1_14860, CCACVL1_13652, CCACVL1_13582, CCACVL1_13422, CCACVL1_10636, CCACVL1_09265, CCACVL1_08992, CCACVL1_08076, CCACVL1_06691, CCACVL1_06075, CCACVL1_04862, CCACVL1_04570 -> Mixed, incl. Transcription factor TFIIH holo complex, and Transcription factor TFIIF complex
CCACVL1_30236, CCACVL1_30188, CCACVL1_28061, CCACVL1_23087, CCACVL1_20319, CCACVL1_19830, CCACVL1_18347, CCACVL1_18155, CCACVL1_15653, CCACVL1_15337, CCACVL1_14860, CCACVL1_13652, CCACVL1_13582, CCACVL1_13422, CCACVL1_10636, CCACVL1_09265, CCACVL1_08992, CCACVL1_08076, CCACVL1_06691, CCACVL1_06075, CCACVL1_04862, CCACVL1_04570 -> Transcription factor TFIIH holo complex, and Transcription factor TFIIE complex
CCACVL1_30236, CCACVL1_23087, CCACVL1_20319, CCACVL1_18347, CCACVL1_18155, CCACVL1_15653, CCACVL1_14860, CCACVL1_13582, CCACVL1_13422, CCACVL1_08076, CCACVL1_06075, CCACVL1_04570 -> Mixed, incl. Transcription factor TFIIH core complex, and Transcription factor TFIIA complex
CCACVL1_18347, CCACVL1_14860, CCACVL1_13422, CCACVL1_08076, CCACVL1_04570 -> Transcription factor TFIIH core complex
CCACVL1_27730, CCACVL1_27234, CCACVL1_26985, CCACVL1_26671, CCACVL1_26082, CCACVL1_21387, CCACVL1_19030, CCACVL1_09490, CCACVL1_08573, CCACVL1_06861 -> Cytosolic large ribosomal subunit
CCACVL1_30236, CCACVL1_23087, CCACVL1_20319, CCACVL1_18155, CCACVL1_06075 -> Transcription factor TFIIA complex, and Transcription factor TFIIE complex
CCACVL1_30188, CCACVL1_19830, CCACVL1_09265, CCACVL1_06691, CCACVL1_04862 -> Transcription factor TFIIH holo complex
CCACVL1_24904, CCACVL1_23405, CCACVL1_22899, CCACVL1_21753, CCACVL1_21787, CCACVL1_18922, CCACVL1_18746, CCACVL1_18735, CCACVL1_17779, CCACVL1_12651, CCACVL1_12055, CCACVL1_11313, CCACVL1_09759, CCACVL1_06934, CCACVL1_06101, CCACVL1_05699, CCACVL1_04545, CCACVL1_02532, CCACVL1_02533 -> Transcription factor TFIID complex
CCACVL1_24904, CCACVL1_23405, CCACVL1_22899, CCACVL1_21787, CCACVL1_18746, CCACVL1_18735, CCACVL1_12651, CCACVL1_11313, CCACVL1_09759, CCACVL1_06934, CCACVL1_06101, CCACVL1_05699, CCACVL1_02533 -> Transcription factor TFIID complex
CCACVL1_27730, CCACVL1_26985, CCACVL1_21387, CCACVL1_19030, CCACVL1_09490 -> Mixed, incl. Ribosomal protein L21e, and 60S ribosomal protein L18a/ L20, eukaryotes
CCACVL1_24904, CCACVL1_23405, CCACVL1_22899, CCACVL1_18735, CCACVL1_12651, CCACVL1_06934, CCACVL1_06101, CCACVL1_05699 -> Transcription factor TFIID complex, and TATA-box binding protein
CCACVL1_01372, CCACVL1_01337, CCACVL1_01075, CCACVL1_00919, CCACVL1_00926, CCACVL1_00849 -> RNA polymerase Rpb2, domain 6, and RNA polymerase, N-terminal
CCACVL1_29539, CCACVL1_28183, CCACVL1_27294, CCACVL1_24905, CCACVL1_22729, CCACVL1_18917, CCACVL1_17171, CCACVL1_15188, CCACVL1_13405, MED10, CCACVL1_11473, CCACVL1_07634, CCACVL1_07286, CCACVL1_05813, CCACVL1_02517, CCACVL1_01577 -> Mediator complex, and Pre-rRNA-processing protein TSR2
CCACVL1_29539, CCACVL1_28183, CCACVL1_27294, CCACVL1_24905, CCACVL1_15188, CCACVL1_13405, MED10, CCACVL1_07286, CCACVL1_05813, CCACVL1_02517, CCACVL1_01577 -> Mixed, incl. Core mediator complex, and SMAD2/SMAD3:SMAD4 heterotrimer regulates transcription
CCACVL1_29539, CCACVL1_24905, MED10, CCACVL1_05813, CCACVL1_02517 -> Core mediator complex, and Subunit 21 of Mediator complex
CCACVL1_27294, CCACVL1_15188, CCACVL1_13405, CCACVL1_07286, CCACVL1_01577 -> SMAD2/SMAD3:SMAD4 heterotrimer regulates transcription, and Mediator complex subunit MED14
CCACVL1_29149, CCACVL1_21073, CCACVL1_09266, CCACVL1_09267, CCACVL1_06413, CCACVL1_04291, CCACVL1_01549 -> DNA-directed RNA polymerase, phage-type, and High mobility group protein HMGB, plant
CCACVL1_27133, CCACVL1_23667, CCACVL1_18495, CCACVL1_16330, CCACVL1_14838, CCACVL1_14610, CCACVL1_08959, CCACVL1_08310, CCACVL1_07147, CCACVL1_04447, CCACVL1_04113 -> Phosphorylation of RNA polymerase II C-terminal domain, and Nuclear cyclin-dependent protein kinase holoenzyme complex
CCACVL1_23667, CCACVL1_18495, CCACVL1_14838, CCACVL1_14610, CCACVL1_08959, CCACVL1_04447 -> Nuclear cyclin-dependent protein kinase holoenzyme complex, and CID domain
CCACVL1_27597, CCACVL1_22681, CCACVL1_21723, CCACVL1_13220, CCACVL1_08909 -> GPN-loop GTPase, and Methyltransferase Ppm1/Ppm2/Tcmp
CCACVL1_29986, CCACVL1_27420, CCACVL1_26473, CCACVL1_25863, CCACVL1_25091, CCACVL1_23872, CCACVL1_23465, CCACVL1_22467, CCACVL1_22195, CCACVL1_20900, CCACVL1_20893, CCACVL1_20344, CCACVL1_20254, CCACVL1_19904, CCACVL1_19832, CCACVL1_19425, CCACVL1_18414, CCACVL1_17490, CCACVL1_16159, CCACVL1_16156, CCACVL1_16158, CCACVL1_16093, CCACVL1_16092, CCACVL1_14931, CCACVL1_14828, CCACVL1_13164, CCACVL1_12643, CCACVL1_11924, CCACVL1_10169, CCACVL1_09149, CCACVL1_09042, CCACVL1_08881, CCACVL1_08804, CCACVL1_07799, CCACVL1_07748, CCACVL1_06635, CCACVL1_06529, CCACVL1_06373, CCACVL1_06113, CCACVL1_02626, CCACVL1_02067, CCACVL1_01979, CCACVL1_01510, CCACVL1_00756 -> Mixed, incl. Signaling by Hedgehog, and Protein indeterminate-domain 1-16
CCACVL1_29986, CCACVL1_27420, CCACVL1_26473, CCACVL1_25863, CCACVL1_25091, CCACVL1_23872, CCACVL1_23465, CCACVL1_22467, CCACVL1_20344, CCACVL1_20254, CCACVL1_19904, CCACVL1_19832, CCACVL1_19425, CCACVL1_18414, CCACVL1_17490, CCACVL1_16159, CCACVL1_16156, CCACVL1_16158, CCACVL1_16093, CCACVL1_16092, CCACVL1_14931, CCACVL1_14828, CCACVL1_13164, CCACVL1_12643, CCACVL1_09149, CCACVL1_09042, CCACVL1_08881, CCACVL1_08804, CCACVL1_07799, CCACVL1_07748, CCACVL1_06635, CCACVL1_06529, CCACVL1_06113, CCACVL1_02626, CCACVL1_02067, CCACVL1_01979, CCACVL1_01510, CCACVL1_00756 -> Mixed, incl. MATH/TRAF domain, and Protein indeterminate-domain 1-16
CCACVL1_27420, CCACVL1_26473, CCACVL1_25863, CCACVL1_25091, CCACVL1_23872, CCACVL1_22467, CCACVL1_20254, CCACVL1_19832, CCACVL1_19425, CCACVL1_18414, CCACVL1_16159, CCACVL1_16156, CCACVL1_16158, CCACVL1_16093, CCACVL1_16092, CCACVL1_14931, CCACVL1_14828, CCACVL1_13164, CCACVL1_12643, CCACVL1_09149, CCACVL1_09042, CCACVL1_08881, CCACVL1_08804, CCACVL1_07799, CCACVL1_06635, CCACVL1_06529, CCACVL1_06113, CCACVL1_02626, CCACVL1_02067, CCACVL1_01979, CCACVL1_01510, CCACVL1_00756 -> Mixed, incl. MATH/TRAF domain, and Protein indeterminate-domain 1-16
CCACVL1_27420, CCACVL1_26473, CCACVL1_25091, CCACVL1_23872, CCACVL1_22467, CCACVL1_20254, CCACVL1_19832, CCACVL1_19425, CCACVL1_18414, CCACVL1_16159, CCACVL1_16156, CCACVL1_16158, CCACVL1_16093, CCACVL1_16092, CCACVL1_14931, CCACVL1_14828, CCACVL1_13164, CCACVL1_09149, CCACVL1_09042, CCACVL1_08881, CCACVL1_08804, CCACVL1_02626, CCACVL1_02067, CCACVL1_01979, CCACVL1_01510, CCACVL1_00756 -> Mixed, incl. BPM, C-terminal, and Protein indeterminate-domain 1-16
CCACVL1_25091, CCACVL1_20254, CCACVL1_19832, CCACVL1_18414, CCACVL1_14931, CCACVL1_08881 -> BPM, C-terminal, and Protein indeterminate-domain 1-16
CCACVL1_30910, CCACVL1_29302, CCACVL1_28634, CCACVL1_26830, CCACVL1_20702, CCACVL1_16980, CCACVL1_13808, CCACVL1_12270, CCACVL1_10511, CCACVL1_07896, CCACVL1_05980 -> Cytosolic small ribosomal subunit, and Ribosomal protein S6, eukaryotic
CCACVL1_30657, CCACVL1_30290, CCACVL1_29022, CCACVL1_28795, CCACVL1_28463, CCACVL1_28241, CCACVL1_27716, CCACVL1_27292, CCACVL1_26857, CCACVL1_26678, CCACVL1_26354, CCACVL1_26124, CCACVL1_25560, CCACVL1_24957, CCACVL1_24693, CCACVL1_24106, CCACVL1_23966, CCACVL1_23120, CCACVL1_21029, CCACVL1_20123, CCACVL1_19438, CCACVL1_18339, CCACVL1_18047, CCACVL1_16951, CCACVL1_16552, CCACVL1_16297, CCACVL1_16235, CCACVL1_14431, CCACVL1_14259, CCACVL1_14012, CCACVL1_12521, CCACVL1_12130, CCACVL1_11449, CCACVL1_11004, CCACVL1_10835, CCACVL1_10063, CCACVL1_09926, CCACVL1_09797, CCACVL1_07450, CCACVL1_04017, CCACVL1_03876 -> Mixed, incl. Nuclear Receptor transcription pathway, and Transcription factor AIG1-like
CCACVL1_30657, CCACVL1_30290, CCACVL1_29022, CCACVL1_28463, CCACVL1_28241, CCACVL1_27716, CCACVL1_27292, CCACVL1_26678, CCACVL1_26354, CCACVL1_26124, CCACVL1_25560, CCACVL1_24957, CCACVL1_24693, CCACVL1_24106, CCACVL1_23966, CCACVL1_23120, CCACVL1_21029, CCACVL1_20123, CCACVL1_19438, CCACVL1_18339, CCACVL1_16951, CCACVL1_16552, CCACVL1_16297, CCACVL1_16235, CCACVL1_14431, CCACVL1_14012, CCACVL1_12521, CCACVL1_12130, CCACVL1_11449, CCACVL1_11004, CCACVL1_10835, CCACVL1_10063, CCACVL1_09926, CCACVL1_07450, CCACVL1_04017, CCACVL1_03876 -> Mixed, incl. Nuclear Receptor transcription pathway, and Transcription factor AIG1-like
CCACVL1_30657, CCACVL1_30290, CCACVL1_29022, CCACVL1_28463, CCACVL1_28241, CCACVL1_27716, CCACVL1_27292, CCACVL1_26678, CCACVL1_26354, CCACVL1_26124, CCACVL1_24957, CCACVL1_24693, CCACVL1_23966, CCACVL1_23120, CCACVL1_21029, CCACVL1_19438, CCACVL1_18339, CCACVL1_16951, CCACVL1_16552, CCACVL1_16235, CCACVL1_14431, CCACVL1_14012, CCACVL1_12521, CCACVL1_11449, CCACVL1_09926, CCACVL1_07450, CCACVL1_04017, CCACVL1_03876 -> Mixed, incl. Nuclear Receptor transcription pathway, and Transcription factor AIG1-like
CCACVL1_30290, CCACVL1_29022, CCACVL1_28463, CCACVL1_28241, CCACVL1_27716, CCACVL1_27292, CCACVL1_26678, CCACVL1_26124, CCACVL1_23966, CCACVL1_23120, CCACVL1_21029, CCACVL1_19438, CCACVL1_18339, CCACVL1_16552, CCACVL1_14431, CCACVL1_07450, CCACVL1_04017 -> Mixed, incl. Transcription factor AIG1-like, and Nuclear Receptor transcription pathway
CCACVL1_29022, CCACVL1_28463, CCACVL1_28241, CCACVL1_27292, CCACVL1_26124, CCACVL1_23120, CCACVL1_19438, CCACVL1_18339, CCACVL1_16552, CCACVL1_14431, CCACVL1_04017 -> Mixed, incl. Basic leucine-zipper C terminal, and Positive regulation of transcription from RNA polymerase II promoter involved in unfolded protein response
CCACVL1_29022, CCACVL1_28241, CCACVL1_27292, CCACVL1_26124, CCACVL1_23120, CCACVL1_16552 -> Mixed, incl. Positive regulation of transcription from RNA polymerase II promoter involved in unfolded protein response, and Tyrosine-tRNA ligase
CCACVL1_26830, CCACVL1_20702, CCACVL1_16980, CCACVL1_12270, CCACVL1_07896, CCACVL1_05980 -> Mixed, incl. Ribosomal protein S28e, and Ribosomal protein S3, C-terminal
CCACVL1_28463, CCACVL1_19438, CCACVL1_18339, CCACVL1_14431, CCACVL1_04017 -> Mixed, incl. Basic leucine-zipper C terminal, and BTB/POZ and TAZ domain-containing protein 1/2/3/4/5
CCACVL1_24957, CCACVL1_24693, CCACVL1_16235, CCACVL1_14012, CCACVL1_11449 -> Mixed, incl. NOP protein chaperone 1, and Histone acetyltransferase Rtt109/CBP
CCACVL1_24106, CCACVL1_20123, CCACVL1_12130, CCACVL1_11004, CCACVL1_10063 -> F-box protein At5g50450/At1g67340-like, and Ion channel CASTOR/POLLUX/SYM8-like
